EMBL GEMs Alicyclobacillus contaminans DSM 17975: Nucleotide Metabolism
Organism: Alicyclobacillus contaminans DSM 17975
3 reactions and 3 genes.
The model file names no subsystems; reactions are grouped by the subsystem or pathway that their identifiers have in BiGG, VMH, KEGG or MetaCyc, so a group may be only a fragment of its pathway.

1. Adenylate kinase (Inorganic triphosphate) (ADK2), EC 2.7.4.3
   AMP + Inorganic triphosphate <-> ADP + Diphosphate  (cytosol)
   Genes: WP_026974626.1

2. CMP deaminase (CMPDAi), EC 3.5.4.12
   CMP + H+ + H2O -> Ammonium + UMP  (cytosol)
   Genes: WP_035485962.1

3. CTP synthase  NH3 (CTPS1), EC 6.3.4.2
   ATP + Ammonium + UTP -> ADP + CTP + 2 H+ + Phosphate  (cytosol)
   Genes: WP_026974293.1

Genes: WP_026974626.1, WP_035485962.1, WP_026974293.1